Organism: Passerina amoena. Proteins placed by automatic annotation (unreviewed entries).

Sub-pathway: (R)-lactate from methylglyoxal
Step 1 of 2: lactoylglutathione lyase (EC 4.4.1.5). Genes: Glo1 (PASAMO_R00398, A0A852DNX3)
  (R)-S-lactoylglutathione = methylglyoxal + glutathione [RHEA:19069]

Pathway: methylglyoxal degradation (secondary metabolite metabolism) in Passerina amoena.
